Gut microbiome atlas model msp_0124: Glycolysis / Gluconeogenesis
Organism: Candidatus Cibiobacter qucibialis (metagenomic species pangenome msp_0124)
21 reactions.
The model file names no subsystems; reactions are grouped by the subsystem or pathway that their identifiers have in BiGG, VMH, KEGG or MetaCyc, so a group may be only a fragment of its pathway.

reaction | equation | compartment | EC | gene rule | PMID
Acetate:CoA ligase (AMP-forming) | ATP + CoA + Acetate + H+ => PPi + AMP + Acetyl-CoA | cytosol | 6.2.1.1 | - | -
ATP:oxaloacetate carboxy-lyase (transphosphorylating) | ATP + Oxaloacetate + H+ => ADP + CO2 + Phosphoenolpyruvate | cytosol | 4.1.1.49 | - | -
ATP:pyruvate O2-phosphotransferase | ADP + Phosphoenolpyruvate => ATP + Pyruvate | cytosol | 2.7.1.40 | - | -
pyruvate:thiamin diphosphate acetaldehydetransferase | Pyruvate + TPP + H+ => CO2 + 2-Hydroxyethyl-ThPP | cytosol | 1.2.4.1, 2.2.1.6, 4.1.1.1 | - | -
(S)-Lactate:NAD+ oxidoreductase | NADH + Pyruvate + H+ => NAD + L-Lactate | cytosol | 1.1.1.27 | - | -
pyruvate:ferredoxin 2-oxidoreductase (CoA-acetylating) | CoA + Pyruvate + 2 Oxidizedferredoxin => CO2 + Acetyl-CoA + 2 H+ + 2 Reducedferredoxin | cytosol | 1.2.7.1 | - | -
2-Phospho-D-glycerate hydro-lyase | 2-Phospho-D-glycerate <=> H2O + Phosphoenolpyruvate | cytosol | 4.2.1.11 | - | -
alpha-D-Glucose 1-phosphate 1,6-phosphomutase | Glucose-1-phosphate <=> D-glucose-6-phosphate | cytosol | 5.4.2.2, 5.4.2.5 | - | -
alpha-D-Glucose 6-phosphate ketol-isomerase | D-glucose-6-phosphate <=> beta-D-Glucose 6-phosphate | cytosol | 5.1.3.15, 5.3.1.9 | - | -
beta-D-Glucose 6-phosphate ketol-isomerase | beta-D-Glucose 6-phosphate <=> D-fructose-6-phosphate | cytosol | 5.3.1.9 | - | -
D-Glyceraldehyde-3-phosphate ketol-isomerase | Glyceraldehyde3-phosphate <=> Glycerone-phosphate | cytosol | 5.3.1.1 | - | -
D-Glyceraldehyde-3-phosphate:NAD+ oxidoreductase(phosphorylating) | NAD + Phosphate + Glyceraldehyde3-phosphate <=> NADH + 1,3-Bisphospho-D-glycerate | cytosol | 1.2.1.12, 1.2.1.13, 1.2.1.59 | - | -
ATP:3-phospho-D-glycerate 1-phosphotransferase | ADP + 1,3-Bisphospho-D-glycerate => ATP + H+ + 3-Phosphoglycerate | cytosol | 2.7.2.3 | - | -
2-Phospho-D-glycerate 2,3-phosphomutase | 2-Phospho-D-glycerate <=> 3-Phosphoglycerate | cytosol | 5.4.2.1, 5.4.2.4 | - | -
alpha-D-Glucose 1-epimerase | D-Glucose <=> beta-D-Glucose | cytosol | 5.1.3.3 | - | -
ATP:D-glucose 6-phosphotransferase | ATP + beta-D-Glucose => ADP + beta-D-Glucose 6-phosphate | cytosol | 2.7.1.1, 2.7.1.2 | - | -
Protein-N(pai)-phosphohistidine:sugar N(pai)-phosphotransferase | D-Glucose + H+ + Protein N-pros-phosphohistidine => D-glucose-6-phosphate + Protein histidine | cytosol | 2.7.1.69 | - | -
Protein-N(pai)-phosphohistidine:sugar N(pai)-phosphotransferase | H+ + Salicin + Protein N-pros-phosphohistidine => Salicin-6P + Protein histidine | cytosol | 2.7.1.69 | - | -
Salicin 6-phosphate glucohydrolase | H2O + Salicin-6P => beta-D-Glucose 6-phosphate + Saligenin | cytosol | 3.2.1.86 | - | -
Protein-N(pai)-phosphohistidine:sugar N(pai)-phosphotransferase | H+ + Ursin + Protein N-pros-phosphohistidine => Arbutin-6P + Protein histidine | cytosol | 2.7.1.69 | - | -
Arbutin 6-phosphate glucohydrolase | H2O + Arbutin-6P => Quinol + beta-D-Glucose 6-phosphate | cytosol | 3.2.1.86 | - | -